Glycine, serine and threonine metabolism in Oreochromis niloticus
Subsystem of 8128 (GEMsforTrophicLevels), a genome-scale metabolic model of Oreochromis niloticus. It holds 68 reactions and 64 genes.

- ATP + glycerate => 3-phospho-D-glycerate + ADP + H+ in the cytosol. HMR_0457 (EC 2.7.1.31), encoded by glyctk. PMID 16753811, 216417, 2537226, 6252205.
- 3-phospho-D-glycerate + NAD+ <=> 3-phosphonooxypyruvate + H+ + NADH in the cytosol. HMR_3839 (EC 1.1.1.95), encoded by ubac2 or phgdh. PMID 14645240.
- 3-phosphonooxypyruvate + glutamate <=> 3-phosphoserine + AKG in the cytosol. HMR_3841 (EC 2.6.1.52), encoded by psat1. PMID 12633500, 6089514.
- 3-phosphoserine + H2O => Pi + serine in the cytosol. HMR_3843 (EC 3.1.3.3), encoded by psph or vps29. PMID 4307821.
- serine + THF <=> 5,10-methylene-THF + glycine + H2O in the cytosol. HMR_3845 (EC 2.1.2.1), encoded by shmt1. PMID 10762066, 6821365, 8505317.
- glycine + SAM => H+ + SAH + sarcosine in the cytosol. HMR_3901 (EC 2.1.1.20), encoded by gnmt. PMID 9597750.
- formaldehyde + H+ + NADPH + sarcosine <=> dimethylglycine + H2O + NADP+ in the cytosol. N, N-Dimethylglycine:Electron-Transfer Flavoprotein Oxidoreductase (Demethylating) (EC 1.5.8.4), encoded by pdpr or dmgdh.
- arginine + glycine <=> guanidinoacetate + ornithine in the cytosol. HMR_4582 (EC 2.1.4.1), encoded by gatm. PMID 15465786, 9148748.
- glycine + hexanoyl-CoA => CoA + H+ + Hexanoyl-Glycine in the cytosol. Formation of Hexanoyl-Glycine (EC 2.3.1.13), encoded by LOC100710560 or LOC109194376 or LOC106097937. PMID 500826, 8283379, 22133302, 8725270.
- glycine + Suberyl Coenzyme A => CoA + H+ + Suberyl-Glycine in the cytosol. Formation of Suberyl-Glycine (EC 2.3.1.13), encoded by LOC100710560 or LOC109194376 or LOC106097937. PMID 2775902, 947635.
- L-Allothreonine <=> acetaldehyde + glycine in the cytosol. L-allo-threonine acetaldehyde-lyase (glycine-forming) (EC 4.1.2.48, 4.1.2.49), no gene assigned.
- serine => H+ + NH3 + pyruvate in the cytosol. HMR_3883 (EC 4.3.1.17, 4.3.1.19), encoded by sdsl or LOC100707808. PMID 4433562.
- pyruvate + serine => alanine + hydroxypyruvate in the cytosol. HMR_4198 (EC 2.6.1.51), encoded by agxtb or agxta. PMID 10347152, 6469715.
- H2O + N-acetyl-L-alanine <=> acetate + alanine in the cytosol. HMR_4199 (EC 3.5.1.14), encoded by ENSONIG00000014456. PMID 9518469.
- alanine + GSH <=> cys-gly + gamma-L-glutamyl-L-alanine in the cytosol. HMR_4937 (EC 2.3.2.2), encoded by ENSONIG00000009607 or LOC100699656 or LOC100703885 or LOC100694003 or ggt5b or ggt1b or ggt7 or LOC100701081 or ENSONIG00000033718. PMID 7892271.
- hydroxypyruvate => 2-hydroxy-3-oxopropanoate in the cytosol. HMR_4466 (EC 5.3.1.22), encoded by hyi.
- serine => dehydroalanine + H2O in the cytosol. HMR_4200 (EC 4.3.1.17, 4.3.1.19), encoded by sdsl or LOC100707808. PMID 4433562.
- dehydroalanine + H2O => H+ + NH3 + pyruvate in the cytosol. HMR_3974 (EC 4.3.1.17, 4.3.1.19), encoded by sdsl or LOC100707808. PMID 15618015, 4156834.
- ATP + glycerate => 3-phospho-D-glycerate + ADP + H+ in the mitochondria. HMR_0460 (EC 2.7.1.31), encoded by glyctk. PMID 16753811, 216417, 2537226, 6252205.
- CoA + H+ + isobutyrylglycine <=> glycine + isobutyryl-CoA in the mitochondria. HMR_3750 (EC 2.3.1.13), encoded by LOC100710560 or LOC109194376 or LOC106097937. PMID 3707752.
- CoA + H+ + isovalerylglycine <=> glycine + isovaleryl-CoA in the mitochondria. HMR_3771 (EC 2.3.1.13), encoded by LOC100710560 or LOC109194376 or LOC106097937. PMID 3707752.
- 3-methylcrotonoylglycine + CoA + H+ <=> 3-methylcrotonyl-CoA + glycine in the mitochondria. HMR_3772 (EC 2.3.1.13), encoded by LOC100710560 or LOC109194376 or LOC106097937. PMID 657530, 11406611.
- 3-methylcrotonyl-CoA + FADH2 <=> FAD + isovaleryl-CoA in the mitochondria. HMR_3770 (EC 1.3.8.5), encoded by acadsb.
- 2-methylbutyryl-CoA + glycine <=> 2-methylbutyrylglycine + CoA + H+ in the mitochondria. HMR_3782 (EC 2.3.1.13), encoded by LOC100710560 or LOC109194376 or LOC106097937. PMID 3707752.
- CoA + L-2-amino-3-oxobutanoic acid <=> acetyl-CoA + glycine in the mitochondria. HMR_3847 (EC 2.3.1.29), encoded by gcat.
- CoA + H+ + N-acetyl-L-alanine <=> acetyl-CoA + alanine in the mitochondria. HMR_3794 (EC 2.3.1.1), encoded by nags. PMID 12594532, 12459178.
- acetyl-CoA + glycine => CoA + H+ + Acetyl-Glycine in the mitochondria. Acetylation of Glycine, no gene assigned. PMID 24816252.
- acetyl-CoA + threonine => CoA + H+ + Acetyl-Threonine in the mitochondria. Acetylation of Threonine, no gene assigned. PMID 24816252.
- acetyl-CoA + homoserine => CoA + H+ + Acetylhomoserine in the mitochondria. Acetylation of Homoserine, no gene assigned. PMID 24816252.
- alanine + glyoxalate => glycine + pyruvate in the mitochondria. HMR_4788 (EC 2.6.1.44), encoded by agxt2 or agxtb or agxta or LOC100702026.
- 2-amino-3-oxoadipate + CoA <=> glycine + succinyl-CoA in the mitochondria. HMR_3939 (EC 2.3.1.37), encoded by alas2 or cpne7 or alas1 or ENSONIG00000040172. PMID 7592562.
- glycine + H+ + succinyl-CoA => 5-aminolevulinate + CO2 + CoA in the mitochondria. HMR_4742 (EC 2.3.1.37), encoded by alas2 or cpne7 or alas1 or ENSONIG00000040172. PMID 7592562.
- 5,10-methylene-THF + glycine + H2O <=> serine + THF in the mitochondria. HMR_4792 (EC 2.1.2.1), encoded by LOC100691894 or shmt2 or LOC100690586. PMID 10762066, 6821365, 8505317.
- S-aminomethyldihydrolipoamide + THF => 5,10-methylene-THF + dihydrolipoamide + H+ + NH3 in the mitochondria. HMR_8434 (EC 1.8.1.4, 2.1.2.10), encoded by amt and dld and gldc.
- H+ + lipoamide + NADH <=> dihydrolipoamide + NAD+ in the mitochondria. HMR_6409 (EC 1.8.1.4, 2.1.2.10), encoded by amt and dld and gldc. PMID 2643922.
- S-aminomethyldihydrolipoylprotein + THF => 5,10-methylene-THF + dihydrolipoylprotein + H+ + NH3 in the mitochondria. HMR_8436 (EC 1.8.1.4, 2.1.2.10), encoded by amt and dld and gldc.
- H+ + lipoylprotein + NADH <=> dihydrolipoylprotein + NAD+ in the mitochondria. HMR_8437 (EC 1.8.1.4, 2.1.2.10), encoded by amt and dld and gldc.
- glycine + H+ + lipoamide => CO2 + S-aminomethyldihydrolipoamide in the mitochondria. HMR_8433 (EC 1.8.1.4, 2.1.2.10), encoded by amt and dld and gldc.
- glycine + H+ + lipoylprotein => CO2 + S-aminomethyldihydrolipoylprotein in the mitochondria. HMR_8435 (EC 1.4.4.2), encoded by amt and dld and gldc.
- glycine + propanoyl-CoA <=> CoA + H+ + Propionyl-Glycine in the mitochondria. Formation of Propionyl-Glycine (EC 2.3.1.13), encoded by LOC100710560 or LOC109194376 or LOC106097937.
- glycine + tiglyl-CoA <=> CoA + H+ + Tiglyl Glycine in the mitochondria. Formation of Tiglylglycine (EC 2.3.1.13), encoded by LOC100710560 or LOC109194376 or LOC106097937.
- FADH2 + methacrylyl-CoA <=> FAD + isobutyryl-CoA in the mitochondria. HMR_3752 (EC 1.3.8.5), encoded by acadsb.
- 2-methylbutyryl-CoA + FAD <=> FADH2 + tiglyl-CoA in the mitochondria. HMR_3784 (EC 1.3.8.5), encoded by acadsb.
- H2O + O2 + sarcosine => formaldehyde + glycine + H2O2 in the peroxisome. HMR_3849 (EC 1.5.3.1, 1.5.99.1), encoded by sardh or pipox.
- glycine + H2O + O2 => glyoxalate + H+ + H2O2 + NH3 in the peroxisome. HMR_4789 (EC 1.4.3.3), encoded by LOC100707832.
- alanine + glyoxalate => glycine + pyruvate in the peroxisome. HMR_4791 (EC 2.6.1.44), encoded by agxtb or agxta.
- pyruvate + serine => alanine + hydroxypyruvate in the peroxisome. HMR_4467 (EC 2.6.1.51), encoded by agxtb or agxta.
- aminoacetone + H2O + O2 => H+ + H2O2 + methylglyoxal + NH3 in the cytosol. HMR_3852 (EC 1.4.3.21), encoded by aoc2.
- H+ + methylglyoxal + NADH => D-lactaldehyde + NAD+ in the cytosol. HMR_3856 (EC 1.1.1.79, 1.1.1.81), encoded by grhpra.
- H+ + L-2-amino-3-oxobutanoic acid => aminoacetone + CO2 in the mitochondria. HMR_3860, no gene assigned.
- ATP + creatine <=> ADP + creatine-phosphate + H+ in the cytosol. HMR_4584 (EC 2.7.3.2), encoded by ckmb or ckba or LOC100706419 or ckma or LOC100699354.
- choline + NAD+ => betaine_aldehyde + H+ + NADH in the cytosol. HMR_4696 (EC 1.1.99.1), encoded by chdh.
- betaine_aldehyde + H2O + NAD+ => betaine + 2 H+ + NADH in the cytosol. HMR_4697 (EC 1.2.1.8), encoded by aldh7a1. PMID 10505788, 7646513.
- betaine + homocysteine => dimethylglycine + methionine in the cytosol. HMR_4699 (EC 2.1.1.5), encoded by bhmt or ENSONIG00000014465.
- betaine_aldehyde + H2O + NADP+ => betaine + 2 H+ + NADPH in the cytosol. HMR_4698 (EC 1.2.1.8), encoded by aldh7a1. PMID 10505788, 7646513.
- dimethylglycine + FAD + H2O => FADH2 + formaldehyde + sarcosine in the mitochondria. HMR_8439 (EC 1.5.8.4), encoded by dmgdh.
- choline + FAD => betaine_aldehyde + FADH2 in the mitochondria. HMR_8441 (EC 1.1.99.1), encoded by chdh.
- betaine_aldehyde + H2O + NAD+ => betaine + 2 H+ + NADH in the mitochondria. HMR_8440 (EC 1.2.1.8), encoded by aldh7a1.
- ATP + homoserine => ADP + H+ + O-phospho-L-homoserine in the cytosol. HMR_9718 (EC 2.7.1.39), no gene assigned.
- H2O + O-phospho-L-homoserine => Pi + threonine in the cytosol. HMR_9486 (EC 4.2.3.1), encoded by thnsl1.
- threonine => acetaldehyde + glycine in the cytosol. HMR_4284, no gene assigned.
- threonine => 2-oxobutyrate + H+ + NH3 in the cytosol. HMR_4348 (EC 4.3.1.19), encoded by sdsl or LOC100707808.
- 2-oxobutyrate + CoA + NAD+ => CO2 + NADH + propanoyl-CoA in the cytosol. HMR_8442 (EC 1.2.7.2), no gene assigned.
- NAD+ + threonine <=> H+ + NADH + L-2-amino-3-oxobutanoic acid in the cytosol. L-threonine:NAD+ oxidoreductase (EC 1.1.1.103), no gene assigned.
- 6 ATP + 6 glutamate + THF => 6 ADP + 6 H+ + 6 Pi + THF-hexaglutamate in the cytosol. HMR_5392 (EC 6.3.2.17), encoded by fpgs or LOC100705922. PMID 16859665, 2645826, 2695555, 7027025, 7142207.
- 6 H2O + THF-hexaglutamate => 6 glutamate + THF in the cytosol. HMR_5393 (EC 3.4.19.9), encoded by zgc:171566. PMID 12909365, 16859665.
- glyoxalate + H+ + NADPH <=> glycolate + NADP+ in the cytosol. HMR_7702 (EC 1.1.1.79, 1.1.1.81), encoded by grhpra.
- glycolate + O2 => glyoxalate + H2O2 in the cytosol. HMR_7703 (EC 1.1.3.15), encoded by hao1 or hao2.